Pentose and glucuronate interconversions - Podarcis raffonei (Aeolian wall lizard)
KEGG pathway praf00040
Organism: Podarcis raffonei (Aeolian wall lizard) (Eukaryotes > Animals > Reptiles > Squamata)
Projected from a reference pathway through KEGG orthologs, so not all of it need apply to this organism.
Class: Metabolism > Carbohydrate metabolism

Glucuronate pathway (uronate pathway) (module M00014, complete in this genome)
Step 1: UDP-glucose <=> UDP-glucuronate. UDP-glucose + H2O + 2 NAD+ <=> UDP-glucuronate + 2 NADH + 2 H+ (R00286, EC 1.1.1.22). Catalysed by UDPglucose 6-dehydrogenase: UGDH (128420736).
Step 2: UDP-glucuronate <=> beta-D-Glucuronoside. UDP-glucuronate + ROH <=> UDP + beta-D-Glucuronoside (R01383, EC 2.4.1.17). Catalysed by glucuronosyltransferase: 128399523, 128400798, 128400799, 128400800, 128401060, 128401106.
Step 3: beta-D-Glucuronoside => D-Glucuronate. H2O + beta-D-Glucuronoside <=> D-Glucuronate + Alcohol (R01478, EC 3.2.1.31). Catalysed by beta-glucuronidase: GUSB (128402633); klotho: KL (128412729).
Step 4: D-Glucuronate <=> L-Gulonate. L-Gulonate + NADP+ <=> D-Glucuronate + NADPH + H+ (R01481, EC 1.1.1.2). Catalysed by alcohol dehydrogenase (NADP+): AKR1A1 (128415873).
Step 5: L-Gulonate <=> 3-Dehydro-L-gulonate. L-Gulonate + NAD+ <=> 3-Dehydro-L-gulonate + NADH + H+ (R02640, EC 1.1.1.45). Catalysed by L-gulonate 3-dehydrogenase: CRYL1 (128412647).
Step 6: 3-Dehydro-L-gulonate <=> L-Xylulose. Reaction R01905. No gene is listed for this step.
Step 7: L-Xylulose <=> Xylitol. Xylitol + NADP+ <=> L-Xylulose + NADPH + H+ (R01904, EC 1.1.1.10). Catalysed by L-xylulose reductase: DCXR (128407400).
Step 8: Xylitol <=> D-Xylulose. Xylitol + NAD+ <=> D-Xylulose + NADH + H+ (R01896, EC 1.1.1.14). Catalysed by L-iditol 2-dehydrogenase: SORD (128401766).
Step 9: D-Xylulose <=> D-Xylulose 5-phosphate. ATP + D-Xylulose <=> ADP + D-Xylulose 5-phosphate (R01639, EC 2.7.1.17). Catalysed by xylulokinase: XYLB (128424205).

Further reactions
  D-Glucose 1-phosphate => UDP-glucose. UTP + D-Glucose 1-phosphate <=> Diphosphate + UDP-glucose (R00289, EC 2.7.7.9). Catalysed by UTP--glucose-1-phosphate uridylyltransferase: UGP2 (128409859).
  Xylitol <=> D-Xylose. Xylitol + NADP+ <=> D-Xylose + NADPH + H+ (R01431, EC 1.1.1.21). Catalysed by aldehyde reductase: 128422028, 128422830.
  D-Ribulose 5-phosphate <=> D-Xylulose 5-phosphate (R01529, EC 5.1.3.1). Catalysed by ribulose-phosphate 3-epimerase: RPE (128401598).
  D-Ribulose <=> D-Ribulose 5-phosphate. ATP + D-Ribulose <=> ADP + D-Ribulose 5-phosphate (R01526, EC 2.7.1.47). Catalysed by D-ribulokinase: FGGY (128415689).
  L-Arabitol <=> L-Arabinose. L-Arabitol + NAD+ <=> L-Arabinose + NADH + H+ (R01758, EC 1.1.1.21). Catalysed by aldehyde reductase: 128422028, 128422830.
  L-Arabitol <=> L-Arabinose. L-Arabitol + NADP+ <=> L-Arabinose + NADPH + H+ (R01759, EC 1.1.1.21). Catalysed by aldehyde reductase: 128422028, 128422830.
  D-Ribitol 5-phosphate <=> CDP-ribitol. CTP + D-Ribitol 5-phosphate <=> Diphosphate + CDP-ribitol (R02921, EC 2.7.7.40). Catalysed by D-ribitol-5-phosphate cytidylyltransferase: CRPPA (128424148).

Modules complete in this genome
  Ascorbate biosynthesis, animals, glucose-1P => ascorbate (M00129)
  Glucuronate pathway (uronate pathway) (M00014)
